Pathway: Ubiquitin mediated proteolysis - Crocuta crocuta (spotted hyena)
KEGG pathway ccru04120
Organism: Crocuta crocuta (spotted hyena) (Eukaryotes > Animals > Mammals > Carnivora)
Genes are placed on KEGG's reference pathway by orthology. The organism may not use every step.
Only part of this genome's gene assignments is listed here.
Class: Genetic Information Processing > Folding, sorting and degradation

Protein ubiquitination plays an important role in eukaryotic cellular processes. It mainly functions as a signal for 26S proteasome dependent protein degradation. The addition of ubiquitin to proteins being degraded is performed by a reaction cascade consisting of three enzymes, named E1 (ubiquitin activating enzyme), E2 (ubiquitin conjugating enzyme), and E3 (ubiquitin ligase). Each E3 has specificity to its substrate, or proteins to be targeted by ubiquitination. Many E3s are discovered in eukaryotes and they are classified into four types: HECT type, U-box type, single RING-finger type, and multi-subunit RING-finger type. Multi-subunit RING-finger E3s are exemplified by cullin-Rbx E3s and APC/C. They consist of a RING-finger-containing subunit (RBX1 or RBX2) that functions to bind E2s, a scaffold-like cullin molecule, adaptor proteins, and a target recognizing subunit that binds substrates.

Genes
- CDC34 (144228692): ubiquitin-conjugating enzyme E2 R [K02207; EC 2.3.2.23]
- UBE2R2 (144229788): ubiquitin-conjugating enzyme E2 R [K02207; EC 2.3.2.23]
- RPS27A (144238565): ubiquitin-small subunit ribosomal protein S27Ae [K02977]
- 144243145: ubiquitin-small subunit ribosomal protein S27Ae [K02977]
- SKP1 (144235193): S-phase kinase-associated protein 1 [K03094]
- TRAF6 (144242511): TNF receptor-associated factor 6 [K03175; EC 2.3.2.27]
- CUL1 (144242985): cullin 1 [K03347]
- ANAPC1 (144239401): anaphase-promoting complex subunit 1 [K03348]
- ANAPC2 (144237824): anaphase-promoting complex subunit 2 [K03349]
- CDC27 (144244966): anaphase-promoting complex subunit 3 [K03350]
- ANAPC5 (144218172): anaphase-promoting complex subunit 5 [K03352]
- CDC16 (144223232): anaphase-promoting complex subunit 6 [K03353]
- ANAPC7 (144218099): anaphase-promoting complex subunit 7 [K03354]
- CDC23 (144235225): anaphase-promoting complex subunit 8 [K03355]
- ANAPC10 (144224838): anaphase-promoting complex subunit 10 [K03357]
- ANAPC11 (144224541): anaphase-promoting complex subunit 11 [K03358]
- CDC26 (144236257): anaphase-promoting complex subunit 12 [K03359]
- BTRC (144218448): F-box and WD-40 domain protein 1/11 [K03362]
- FBXW11 (144225997): F-box and WD-40 domain protein 1/11 [K03362]
- CDC20 (144221532): cell division cycle 20, cofactor of APC complex [K03363]
- FZR1 (144218510): cell division cycle 20-like protein 1, cofactor of APC complex [K03364]
- RBX1 (144226486): E3 ubiquitin-protein ligase RBX1 [K03868; EC 2.3.2.32]
- 144238406: E3 ubiquitin-protein ligase RBX1 [K03868; EC 2.3.2.32]
- CUL3 (144218609): cullin 3 [K03869]
- VHL (144221126): von Hippel-Lindau disease tumor supressor [K03871]
- ELOC (144221936): elongin-C [K03872]
- ELOB (144230430): elongin-B [K03873]
- SKP2 (144231086): F-box and leucine-rich repeat protein 1 (S-phase kinase-associated protein 2) [K03875]
- SIAH1 (144221003): E3 ubiquitin-protein ligase SIAH1 [K04506; EC 2.3.2.27]
- 144229604: E3 ubiquitin-protein ligase SIAH1 [K04506; EC 2.3.2.27]
- UBE2L3 (144216548): ubiquitin-conjugating enzyme E2 L3 [K04552; EC 2.3.2.23]
- UBE2L6 (144218882): ubiquitin/ISG15-conjugating enzyme E2 L6 [K04553; EC 2.3.2.23]
- UBE2J2 (144231450): ubiquitin-conjugating enzyme E2 J2 [K04554; EC 2.3.2.23]
- PRKN (144224240): parkin [K04556; EC 2.3.2.31]
- SOCS1 (144239222): suppressor of cytokine signaling 1 [K04694]
- SOCS3 (144224167): suppressor of cytokine signaling 3 [K04696]
- PIAS1 (144245792): E3 SUMO-protein ligase PIAS1 [K04706; EC 2.3.2.-]
- CBL (144242091): E3 ubiquitin-protein ligase CBL [K04707; EC 2.3.2.27]
- XIAP (144231069): E3 ubiquitin-protein ligase XIAP [K04725; EC 2.3.2.27]
- WWP2 (144224483): NEDD4-like E3 ubiquitin-protein ligase WWP2 [K05630; EC 2.3.2.26]
- ITCH (144235724): E3 ubiquitin-protein ligase Itchy [K05632; EC 2.3.2.26]
- MDM2 (144240788): E3 ubiquitin-protein ligase Mdm2 [K06643; EC 2.3.2.27]
- 144244193: E3 ubiquitin-protein ligase Mdm2 [K06643; EC 2.3.2.27]
- UBE2C (144233463): ubiquitin-conjugating enzyme E2 C [K06688; EC 2.3.2.23]
- UBE2D3 (144224666): ubiquitin-conjugating enzyme E2 D [K06689; EC 2.3.2.23]
- UBE2D1 (144232401): ubiquitin-conjugating enzyme E2 D [K06689; EC 2.3.2.23]
- UBE2D2 (144235243): ubiquitin-conjugating enzyme E2 D [K06689; EC 2.3.2.23]
- MID1 (144229374): midline 1 [K08285; EC 2.3.2.27]
- UBB (144217236): ubiquitin B/C [K08770]
- STUB1 (144230381): STIP1 homology and U-box containing protein 1 [K09561; EC 2.3.2.27]
- PML (144216512): E3 SUMO-protein ligase PML [K10054; EC 2.3.2.-]
- FBXO2 (144231379): F-box protein 2 [K10099]
- DDB2 (144234150): DNA damage-binding protein 2 [K10140]
- COP1 (144230922): E3 ubiquitin-protein ligase RFWD2 [K10143; EC 2.3.2.27]
- RCHY1 (144220176): RING finger and CHY zinc finger domain-containing protein 1 [K10144; EC 2.3.2.27]
- FBXW7 (144237245): F-box and WD-40 domain protein 7 [K10260]
- FBXW8 (144233200): F-box and WD-40 domain protein 8 [K10264]
- DET1 (144240132): de-etiolated-1 [K10571]
- UBE2G1 (144217087): ubiquitin-conjugating enzyme E2 G1 [K10575; EC 2.3.2.23]
- UBE2H (144237061): ubiquitin-conjugating enzyme E2 H [K10576; EC 2.3.2.23]
- UBE2I (144230370): ubiquitin-conjugating enzyme E2 I [K10577]
- UBE2M (144232476): ubiquitin-conjugating enzyme E2 M [K10579; EC 2.3.2.34]
- UBE2N (144238378): ubiquitin-conjugating enzyme E2 N [K10580; EC 2.3.2.23]
- UBE2Z (144242128): ubiquitin-conjugating enzyme E2 Z [K10585; EC 2.3.2.23]
- BIRC6 (144238873): baculoviral IAP repeat-containing protein 6 (apollon) [K10586; EC 2.3.2.23]
- UBE3A (144234677): ubiquitin-protein ligase E3 A [K10587; EC 2.3.2.26]
- UBE3B (144233157): ubiquitin-protein ligase E3 B [K10588; EC 2.3.2.26]
- UBE3C (144229609): ubiquitin-protein ligase E3 C [K10589; EC 2.3.2.26]
- TRIP12 (144229321): E3 ubiquitin-protein ligase TRIP12 [K10590; EC 2.3.2.26]
- NEDD4 (144218327): E3 ubiquitin-protein ligase NEDD4 [K10591; EC 2.3.2.26]
- UBR5 (144218367): E3 ubiquitin-protein ligase EDD1 [K10593; EC 2.3.2.26]
- HERC2 (144240311): E3 ubiquitin-protein ligase HERC2 [K10595; EC 2.3.2.26]
- UBE4B (144231394): ubiquitin conjugation factor E4 B [K10597; EC 2.3.2.27]
- PRPF19 (144218888): pre-mRNA-processing factor 19 [K10599; EC 2.3.2.27]
- SYVN1 (144227955): E3 ubiquitin-protein ligase synoviolin [K10601; EC 2.3.2.27]
- AIRE (144224412): autoimmune regulator [K10603]
- MGRN1 (144230289): E3 ubiquitin-protein ligase MGRN1 [K10604; EC 2.3.2.27]
- FANCL (144233498): E3 ubiquitin-protein ligase FANCL [K10606; EC 2.3.2.27]
- TRIM32 (144236276): tripartite motif-containing protein 32 [K10607; EC 2.3.2.27]
- TRIM37 (144216289): tripartite motif-containing protein 37 [K10608; EC 2.3.2.27]
- CUL4A (144223224): cullin 4 [K10609]
- CUL4B (144225111): cullin 4 [K10609]
- DDB1 (144218918): DNA damage-binding protein 1 [K10610]
- CUL5 (144242468): cullin 5 [K10612]
- CUL7 (144232184): cullin 7 [K10613]
- UBA3 (144236956): NEDD8-activating enzyme E1 [K10686; EC 6.2.1.64]
- UBA7 (144242303): ubiquitin-activating enzyme E1-like [K10698; EC 6.2.1.45]
- ANAPC13 (144221790): anaphase-promoting complex subunit 13 [K12456]
- NEDD4L (144242599): E3 ubiquitin-protein ligase NEDD4-like [K13305; EC 2.3.2.26]
- BIRC2 (144236114): baculoviral IAP repeat-containing protein 2/3 [K16060]
- 144236414: baculoviral IAP repeat-containing protein 2/3 [K16060]
- BIRC7 (144225594): baculoviral IAP repeat-containing protein 7/8 [K16061]
- PIAS2 (144242713): E3 SUMO-protein ligase PIAS2 [K16063; EC 2.3.2.-]
- PIAS3 (144222831): E3 SUMO-protein ligase PIAS3 [K16064; EC 2.3.2.-]
- PIAS4 (144217089): E3 SUMO-protein ligase PIAS4 [K16065; EC 2.3.2.27]
- UBE2E2 (144228793): ubiquitin-conjugating enzyme E2 E [K20217; EC 2.3.2.23]
- UBE2E1 (144228808): ubiquitin-conjugating enzyme E2 E [K20217; EC 2.3.2.23]
- UBE2E3 (144241740): ubiquitin-conjugating enzyme E2 E [K20217; EC 2.3.2.23]
- CBLC (144217671): E3 ubiquitin-protein ligase CBL-C [K22518; EC 2.3.2.27]
- ANAPC15 (144230022): anaphase-promoting complex subunit 15 [K25228]
- 144232506: anaphase-promoting complex subunit 16 [K25229]
- ANAPC16 (144243439): anaphase-promoting complex subunit 16 [K25229]
